Thymidylate biosynthesis in Lentisphaeria bacterium

Genome GCA_022009855.1 (Other_Bacteria); 3 of 7 orthologous groups present.

- Dut, dUTP pyrophosphatase (dUTPase) (COG0756; EC 3.6.1.23): L6W00_21820 (UKI30550.1, 147 aa)
- ThyX, Thymidylate synthase, FAD-dependent (COG1351; EC 2.1.1.148): L6W00_05540 (UKI32980.1, 231 aa)
- Tmk, Thymidylate kinase (COG0125; EC 2.7.4.9): L6W00_11700 (UKI33994.1, 218 aa)
Not found in this genome: NrdD (COG1328), Dcd (COG0717), Dut2 (COG4508), ThyA (COG0207)
